L-arginine biosynthesis in Thermosinus carboxydivorans Nor1

Class: Amino-acid biosynthesis. Proteins placed by automatic annotation (unreviewed entries).

Sub-pathway: N(2)-acetyl-L-ornithine from L-glutamate
Step 1 of 4: amino-acid N-acetyltransferase (EC 2.3.1.1); glutamate N-acetyltransferase (EC 2.3.1.35). Genes: argJ (TcarDRAFT_1038, A1HQQ5)
  L-glutamate + acetyl-CoA = N-acetyl-L-glutamate + CoA + H(+) [RHEA:24292]
  N(2)-acetyl-L-ornithine + L-glutamate = N-acetyl-L-glutamate + L-ornithine [RHEA:15349]
Step 2 of 4: acetylglutamate kinase (EC 2.7.2.8). Genes: argB (TcarDRAFT_1039, A1HQQ6)
  N-acetyl-L-glutamate + ATP = N-acetyl-L-glutamyl 5-phosphate + ADP [RHEA:14629]
Step 3 of 4: N-acetyl-gamma-glutamyl-phosphate reductase (EC 1.2.1.38). Genes: argC (TcarDRAFT_1037, A1HQQ4)
  N-acetyl-L-glutamate 5-semialdehyde + phosphate + NADP(+) = N-acetyl-L-glutamyl 5-phosphate + NADPH + H(+) [RHEA:21588]
Step 4 of 4: acetylornithine transaminase (EC 2.6.1.11). Genes: argD (TcarDRAFT_1040, A1HQQ7)
  N(2)-acetyl-L-ornithine + 2-oxoglutarate = N-acetyl-L-glutamate 5-semialdehyde + L-glutamate [RHEA:18049]

Sub-pathway: carbamoyl phosphate from bicarbonate
Step 1 of 1: carbamoyl-phosphate synthase (glutamine-hydrolyzing) (EC 6.3.5.5). Genes: carA (TcarDRAFT_1878, A1HPN0), carA (TcarDRAFT_0283, A1HTA4)
  hydrogencarbonate + L-glutamine + 2 ATP + H2O = carbamoyl phosphate + L-glutamate + 2 ADP + phosphate + 2 H(+) [RHEA:18633]
  L-glutamine + H2O = L-glutamate + NH4(+) [RHEA:15889]
Step 1 of 1: carbamoyl-phosphate synthase (glutamine-hydrolyzing) (EC 6.3.5.5); carbamoyl-phosphate synthase (ammonia) (EC 6.3.4.16). Genes: carB (TcarDRAFT_1879, A1HPN1), carB (TcarDRAFT_0284, A1HTA5)
  hydrogencarbonate + L-glutamine + 2 ATP + H2O = carbamoyl phosphate + L-glutamate + 2 ADP + phosphate + 2 H(+) [RHEA:18633]
  hydrogencarbonate + NH4(+) + 2 ATP = carbamoyl phosphate + 2 ADP + phosphate + 2 H(+) [RHEA:18029]

Sub-pathway: L-arginine from L-ornithine and carbamoyl phosphate
Step 2 of 3: argininosuccinate synthase (EC 6.3.4.5). Genes: argG (TcarDRAFT_1042, A1HQQ9)
  L-citrulline + L-aspartate + ATP = 2-(N(omega)-L-arginino)succinate + AMP + diphosphate + H(+) [RHEA:10932]
Step 3 of 3: argininosuccinate lyase (EC 4.3.2.1). Genes: argH (TcarDRAFT_1043, A1HQR0)
  2-(N(omega)-L-arginino)succinate = fumarate + L-arginine [RHEA:24020]

Not placed at a step:
Other members. Genes: argR (TcarDRAFT_1592, A1HQ56)
